# Cytoskeleton organisation > plastid movement > actin stability factor (PMI1)

Organism: Miscanthus sinensis
Source: MapMan bin assignment (PLAZA 5.0)

Genes assigned to this bin (3):
- Misin03G255800
- Misin01G295100
- Misin04G273700

Identifier: 20.5.4
Parent bin: Cytoskeleton organisation > plastid movement
